# Coenzyme metabolism > thiamine pyrophosphate biosynthesis > hydroxymethylpyrimidine diphosphate biosynthesis

Organism: Gossypium hirsutum
Source: MapMan bin assignment (PLAZA 5.0)

Coenzyme metabolism > thiamine pyrophosphate biosynthesis > hydroxymethylpyrimidine diphosphate biosynthesis > hydroxymethylpyrimidine phosphate synthase (ThiC) (2):
Gohir.D03G117800 Gohir.A03G049500

Coenzyme metabolism > thiamine pyrophosphate biosynthesis > hydroxymethylpyrimidine diphosphate biosynthesis > bifunctional hydroxymethylpyrimidine kinase and thiamine-phosphate diphosphorylase (Th1) (2):
Gohir.D13G034200, Gohir.A13G035900

Coenzyme metabolism > thiamine pyrophosphate biosynthesis > hydroxymethylpyrimidine diphosphate biosynthesis > thiamine monophosphate phosphatase (Th2) (6):
Gohir.D11G254700, Gohir.A07G152600, Gohir.D07G158800, Gohir.D08G234800, Gohir.A11G244600, Gohir.A08G217800

Identifier: 7.2.1
Parent bin: Coenzyme metabolism > thiamine pyrophosphate biosynthesis
Child terms with annotated genes: Coenzyme metabolism > thiamine pyrophosphate biosynthesis > hydroxymethylpyrimidine diphosphate biosynthesis > hydroxymethylpyrimidine phosphate synthase (ThiC) (2); Coenzyme metabolism > thiamine pyrophosphate biosynthesis > hydroxymethylpyrimidine diphosphate biosynthesis > bifunctional hydroxymethylpyrimidine kinase and thiamine-phosphate diphosphorylase (Th1) (2); Coenzyme metabolism > thiamine pyrophosphate biosynthesis > hydroxymethylpyrimidine diphosphate biosynthesis > thiamine monophosphate phosphatase (Th2) (6)
